# Two-component system - Sinorhizobium sp. CCBAU 05631
KEGG pathway sino02020
Organism: Sinorhizobium sp. CCBAU 05631 (Prokaryotes > Bacteria > Alphaproteobacteria > Sinorhizobium)
Projected from a reference pathway through KEGG orthologs, so not all of it need apply to this organism.
Class: Environmental Information Processing > Signal transduction

Two-component signal transduction systems enable bacteria to sense, respond, and adapt to changes in their environment or in their intracellular state. Each two-component system consists of a sensor protein-histidine kinase (HK) and a response regulator (RR). In the prototypical two-component pathway, the sensor HK phosphorylates its own conserved His residue in response to a signal(s) in the environment. Subsequently, the phosphoryl group of HK is transferred onto a specific Asp residue on the RR. The activated RR can then effect changes in cellular physiology, often by regulating gene expression. Two-component pathways thus often enable cells to sense and respond to stimuli by inducing changes in transcription.

## Interactions and regulation (reference wiring, genes placed by orthology)
Orthophosphate is linked to SS05631_c01300 [phoR] (relation type not given).
SS05631_c01300 [phoR] activates SS05631_a47590 [phoB]/SS05631_c01360 [phoB] by phosphorylation.
Potassium cation is linked to SS05631_c24070 [envZ] (relation type not given).
SS05631_c24070 [envZ] activates SS05631_c24060 [ompR] by phosphorylation.
SS05631_c35600 [cpxR] induces expression of SS05631_c21840 [degP]/SS05631_c07600 [degP]/SS05631_b53080 [degP].
Potassium cation activates SS05631_c01220 [kdpD].
SS05631_b54130 [tctE] activates SS05631_b54120 [tctD] by phosphorylation.
SS05631_b54120 [tctD] induces expression of SS05631_b54080 [tctA]/SS05631_b50040 [tctA]/SS05631_b53560 [tctA], SS05631_b54090 [tctB]/SS05631_b50050 [tctB]/SS05631_b53550 [tctB] and SS05631_b54100 [tctC] group (SS05631_b54100 [tctC], SS05631_b52400 [tctC], SS05631_b50060 [tctC], SS05631_b53540 [tctC]).
SS05631_c00350 [glnD] activates SS05631_c14760 [glnB].
SS05631_c14760 [glnB] activates SS05631_c12400 [glnL].
SS05631_c12400 [glnL] activates SS05631_c12410 [glnG] by phosphorylation.
SS05631_c12410 [glnG] induces expression of SS05631_c03680 [glnA] group (SS05631_c03680 [glnA], SS05631_b54030 [glnA], SS05631_c14750 [glnA], SS05631_c22880 [glnA]).
Nitrogen is linked to SS05631_c12400 [glnL] and SS05631_c12430 [ntrY] (relation type not given).
SS05631_c12430 [ntrY] activates SS05631_c12440 [ntrX] by phosphorylation.
SS05631_c12440 [ntrX] induces expression of SS05631_a46200 [nifA].
Succinate/(S)-Malate/L-Aspartate is linked to SS05631_b62580 [dctB]/SS05631_b57970 [dctB] (relation type not given).
SS05631_b62580 [dctB]/SS05631_b57970 [dctB] activates SS05631_b57980 [dctD]/SS05631_b62590 [dctD] by phosphorylation.
SS05631_b57980 [dctD]/SS05631_b62590 [dctD] induces expression of SS05631_b62560 [dctA]/SS05631_a46120 [dctA].
SS05631_c38140 [chvG] activates SS05631_c38150 [chvI] by phosphorylation.
The complex of SS05631_c03000 [cheA]/SS05631_c29340 [cheA] + SS05631_c18710 [mcp] group (SS05631_c18710 [mcp], SS05631_b56600 [mcp], SS05631_b64060 [mcp], SS05631_b64090 [mcp], SS05631_c02970 [mcp], SS05631_c19190 [mcp], SS05631_c03710 [mcp], SS05631_a44580 [mcp], SS05631_c29350 [mcp], SS05631_c22240 [mcp], SS05631_a48930 [mcp], SS05631_a48940 [mcp], SS05631_c00570 [mcp], SS05631_c00860 [mcp], SS05631_b54810 [mcp], SS05631_c10090 [mcp], SS05631_b55700 [mcp]) + SS05631_c34510 [cheW] group (SS05631_c34510 [cheW], SS05631_c22230 [cheW], SS05631_c29360 [cheW], SS05631_c03010 [cheW]) activates SS05631_c31620 [cheY]/SS05631_c02990 [cheY]/SS05631_c03040 [cheY] and SS05631_c29330 [cheB] group (SS05631_c29330 [cheB], SS05631_c39480 [cheB], SS05631_c03030 [cheB], SS05631_c39510 [cheBR]) by phosphorylation.
SS05631_c29330 [cheB] group inhibits SS05631_c18710 [mcp] group by demethylation.
SS05631_c29370 [cheR]/SS05631_c03020 [cheR]/SS05631_c39510 [cheBR] activates SS05631_c18710 [mcp] group by methylation.
SS05631_c07370 [divJ] activates SS05631_c10520 [pleD] and SS05631_c10510 [divK] by phosphorylation.
SS05631_c10510 [divK] activates SS05631_c07640 [pleC]/SS05631_c19040 [pleC].
SS05631_c10510 [divK] indirectly inhibits SS05631_c18100 [cckA].
SS05631_c18100 [cckA] activates SS05631_c31640 [chpT] by phosphorylation.
SS05631_c31640 [chpT] inhibits SS05631_c32840 [cpdR]/SS05631_c30620 [cpdR] by phosphorylation.
SS05631_c31640 [chpT] activates SS05631_c31610 [ctrA] by phosphorylation.
SS05631_c07640 [pleC]/SS05631_c19040 [pleC] activates SS05631_c10520 [pleD] by phosphorylation.
SS05631_c10520 [pleD] is linked to 3',5'-Cyclic diGMP (relation type not given).
Oxygen is linked to SS05631_a44310 [fixL] (relation type not given).
SS05631_a44310 [fixL] activates SS05631_a44320 [fixJ] by phosphorylation.
SS05631_a44320 [fixJ] induces expression of SS05631_a46200 [nifA] and SS05631_b63630 [fixK]/SS05631_a44340 [fixK].
SS05631_c38380 [regB] activates SS05631_c38370 [regA] by phosphorylation.
SS05631_c38370 [regA] induces expression of SS05631_c39850 [CYC]/SS05631_c26620 [CYC]/SS05631_c24650 [CYC], SS05631_a46200 [nifA], SS05631_c18300 [UQCRFS1], SS05631_c18290 [CYTB], SS05631_c18280 [CYC1], SS05631_a44360 [ccoN], SS05631_a44370 [ccoO], SS05631_a44380 [ccoQ], SS05631_a44390 [ccoP], SS05631_c01850 [cydA] and SS05631_c01840 [cydB].

## Genes
SS05631_c01300: Phosphate regulon sensor protein PhoR (SphS) [K07636; EC 2.7.13.3]
SS05631_a47590: Phosphate regulon transcriptional regulatory protein PhoB (SphR) [K07657]
SS05631_c01360: Phosphate regulon transcriptional regulatory protein PhoB (SphR) [K07657]
SS05631_c35270: secreted alkaline phosphatase [K01113; EC 3.1.3.1]
SS05631_c01310: Phosphate ABC transporter, periplasmic phosphate-binding protein PstS [K02040]
SS05631_c24070: Osmolarity sensor protein EnvZ [K07638; EC 2.7.13.3]
SS05631_c24060: DNA-binding response regulator PetR [K07659]
SS05631_c35600: Copper-sensing two-component system response regulator CpxR [K07662]
SS05631_c21840: HtrA protease/chaperone protein [K04771; EC 3.4.21.107]
SS05631_c07600: macromolecule metabolism [K04771; EC 3.4.21.107]
SS05631_b53080: Serine protease precursor MucD/AlgY associated with sigma factor RpoE [K04771; EC 3.4.21.107]
SS05631_b54580: putative Co/Zn/Cd efflux system membrane fusion protein [K07799]
SS05631_c03310: Flagellin protein FlaA [K02406]
SS05631_c03320: Flagellin protein FlaA [K02406]
SS05631_c03330: Flagellin protein FlaA [K02406]
SS05631_c03340: Flagellin protein FlaA [K02406]
SS05631_c03150: Flagellar motor rotation protein MotA [K02556]
SS05631_c01220: Osmosensitive K+ channel histidine kinase KdpD [K07646; EC 2.7.13.3]
SS05631_b54130: Tricarboxylate transport sensor protein TctE [K07649; EC 2.7.13.3]
SS05631_b54120: Tricarboxylate transport transcriptional regulator TctD [K07774]
SS05631_b54080: Tricarboxylate transport membrane protein TctA [K07793]
SS05631_b50040: Tricarboxylate transport membrane protein TctA [K07793]
SS05631_b53560: Tricarboxylate transport membrane protein TctA [K07793]
SS05631_b54090: Tricarboxylate transport protein TctB [K07794]
SS05631_b50050: Tricarboxylate transport protein TctB [K07794]
SS05631_b53550: Tricarboxylate transport protein TctB [K07794]
SS05631_b54100: Tricarboxylate transport protein TctC [K07795]
SS05631_b52400: Tricarboxylate transport protein TctC [K07795]
SS05631_b50060: Tricarboxylate transport protein TctC [K07795]
SS05631_b53540: Tricarboxylate transport protein TctC [K07795]
SS05631_c09860: Heme A synthase, cytochrome oxidase biogenesis protein Cox15-CtaA [K02259; EC 1.17.99.9]
SS05631_c00010: Chromosomal replication initiator protein DnaA [K02313]
SS05631_c09120: membrane protein, putative [K14205; EC 2.3.2.3]
SS05631_c38140: Sensor histidine kinase ChvG [K14980; EC 2.7.13.3]
SS05631_c38150: DNA-binding response regulator ChvI [K14981]
SS05631_c36080: Citrate lyase beta chain [K01644; EC 4.1.3.34]
SS05631_b52230: two-component response regulator [K07684]
SS05631_c36990: Transcriptional activator protein SolR [K07782]
SS05631_c36730: Beta-lactamase [K01467; EC 3.5.2.6]
SS05631_c04400: Beta-carotene ketolase [K10255; EC 1.14.19.23, 1.14.19.45]
SS05631_c30000: hypothetical protein [K02651]
SS05631_c38960: Flp pilus assembly protein, pilin Flp [K02651]
SS05631_c29290: Flp pilus assembly protein, pilin Flp [K02651]
SS05631_c38980: Flp pilus assembly protein RcpC/CpaB [K02279]
SS05631_c29200: Flp pilus assembly protein RcpC/CpaB [K02279]
SS05631_c29250: Flp pilus assembly protein RcpC/CpaB [K02279]
SS05631_c38990: Type II/IV secretion system secretin RcpA/CpaC, associated with Flp pilus assembly [K02280]
SS05631_c29190: Type II/IV secretion system secretin RcpA/CpaC, associated with Flp pilus assembly [K02280]
SS05631_a45570: Type II/IV secretion system secretin RcpA/CpaC, associated with Flp pilus assembly [K02280]
SS05631_c39010: Type II/IV secretion system ATPase TadZ/CpaE, associated with Flp pilus assembly [K02282]
SS05631_c29140: hypothetical protein [K02282]
SS05631_c29260: Type II/IV secretion system ATPase TadZ/CpaE, associated with Flp pilus assembly [K02282]
SS05631_c39020: Type II/IV secretion system ATP hydrolase TadA/VirB11/CpaF, TadA subfamily [K02283; EC 7.4.2.8]
SS05631_c29120: Type II/IV secretion system ATP hydrolase TadA/VirB11/CpaF, TadA subfamily [K02283; EC 7.4.2.8]
SS05631_c29300: Type II/IV secretion system ATP hydrolase TadA/VirB11/CpaF, TadA subfamily [K02283; EC 7.4.2.8]
SS05631_c39030: Flp pilus assembly protein TadB [K12510]
SS05631_c29110: Flp pilus assembly protein TadB [K12510]
SS05631_c29310: Flp pilus assembly protein TadB [K12510]
SS05631_c39040: Type II/IV secretion system protein TadC, associated with Flp pilus assembly [K12511]
SS05631_c29100: Type II/IV secretion system protein TadC, associated with Flp pilus assembly [K12511]
SS05631_c29320: Type II/IV secretion system protein TadC, associated with Flp pilus assembly [K12511]
SS05631_c00350: [protein-PII] uridylyltransferase [K00990; EC 2.7.7.59]
SS05631_c14760: Nitrogen regulatory protein P-II [K04751]
SS05631_c12400: Nitrogen regulation protein NtrB [K07708; EC 2.7.13.3]
SS05631_c12410: Nitrogen regulation protein NR(I) [K07712]
SS05631_c03680: glutamine synthetase family protein [K01915; EC 6.3.1.2]
SS05631_b54030: Glutamine synthetase type II, eukaryotic [K01915; EC 6.3.1.2]
SS05631_c14750: Glutamine synthetase type I [K01915; EC 6.3.1.2]
SS05631_c22880: glutamine synthetase family protein [K01915; EC 6.3.1.2]
SS05631_c12430: Nitrogen regulation protein NtrY [K13598; EC 2.7.13.3]
SS05631_c12440: Nitrogen regulation protein NR(I) [K13599]
SS05631_a46200: Nitrogenase (molybdenum-iron)-specific transcriptional regulator NifA [K02584]
SS05631_c01590: 3-ketoacyl-CoA thiolase [K00626; EC 2.3.1.9]
SS05631_c36820: Acetyl-CoA acetyltransferase [K00626; EC 2.3.1.9]
SS05631_a46630: Acetyl-CoA acetyltransferase [K00626; EC 2.3.1.9]
SS05631_c27950: 3-ketoacyl-CoA thiolase [K00626; EC 2.3.1.9]
SS05631_c05960: 3-ketoacyl-CoA thiolase [K00626; EC 2.3.1.9]
SS05631_b62580: Signal transduction histidine kinase regulating C4-dicarboxylate transport system [K10125; EC 2.7.13.3]
SS05631_b57970: hypothetical protein [K10125; EC 2.7.13.3]
SS05631_b57980: Two component, Sigma-54 Specific, central transcriptional regulator of acidic amino acid uptake [K10126]
SS05631_b62590: C4-dicarboxylate transport transcriptional regulatory protein dctD [K10126]
SS05631_b62560: Aerobic C4-dicarboxylate transporter for fumarate, L-malate, D-malate, succunate [K11103]
SS05631_a46120: Aerobic C4-dicarboxylate transporter for fumarate, L-malate, D-malate, succunate, aspartate [K11103]
SS05631_c00180: RNA polymerase sigma-54 factor RpoN [K03092]
SS05631_c29370: Chemotaxis protein methyltransferase CheR [K00575; EC 2.1.1.80]
SS05631_c03020: Chemotaxis protein methyltransferase CheR [K00575; EC 2.1.1.80]
SS05631_c39510: Chemotaxis protein methyltransferase CheR [K13924; EC 2.1.1.80, 3.1.1.61]
SS05631_c18710: Methyl-accepting chemotaxis protein I (serine chemoreceptor protein) [K03406]
SS05631_b56600: Methyl-accepting chemotaxis protein [K03406]
SS05631_b64060: Methyl-accepting chemotaxis protein [K03406]
SS05631_b64090: Methyl-accepting chemotaxis protein I (serine chemoreceptor protein) [K03406]
SS05631_c02970: Methyl-accepting chemotaxis protein [K03406]
SS05631_c19190: Methyl-accepting chemotaxis protein I (serine chemoreceptor protein) [K03406]
SS05631_c03710: Methyl-accepting chemotaxis protein [K03406]
SS05631_a44580: Methyl-accepting chemotaxis protein [K03406]
SS05631_c29350: hypothetical protein [K03406]
SS05631_c22240: Methyl-accepting chemotaxis protein [K03406]
SS05631_a48930: Methyl-accepting chemotaxis protein [K03406]
SS05631_a48940: Methyl-accepting chemotaxis protein [K03406]
SS05631_c00570: Methyl-accepting chemotaxis protein [K03406]
SS05631_c00860: Methyl-accepting chemotaxis protein [K03406]
SS05631_b54810: Methyl-accepting chemotaxis protein I (serine chemoreceptor protein) [K03406]
SS05631_c10090: Methyl-accepting chemotaxis protein [K03406]
SS05631_b55700: Methyl-accepting chemotaxis protein I (serine chemoreceptor protein) [K03406]
SS05631_c34510: Positive regulator of CheA protein activity (CheW) [K03408]
SS05631_c22230: Positive regulator of CheA protein activity (CheW) [K03408]
SS05631_c29360: Chemotaxis signal transduction protein [K03408]
SS05631_c03010: Positive regulator of CheA protein activity (CheW) [K03408]
SS05631_c03000: Signal transduction histidine kinase CheA [K03407; EC 2.7.13.3]
SS05631_c29340: Signal transduction histidine kinase CheA [K03407; EC 2.7.13.3]
SS05631_c31620: hypothetical protein [K03413]
SS05631_c02990: Chemotaxis regulator - transmits chemoreceptor signals to flagelllar motor components CheY [K03413]
SS05631_c03040: Chemotaxis regulator - transmits chemoreceptor signals to flagelllar motor components CheY [K03413]
SS05631_c29330: Chemotaxis response regulator protein-glutamate methylesterase CheB [K03412; EC 3.1.1.61, 3.5.1.44]
SS05631_c39480: protein-glutamate methylesterase [K03412; EC 3.1.1.61, 3.5.1.44]
SS05631_c03030: Chemotaxis response regulator protein-glutamate methylesterase CheB [K03412; EC 3.1.1.61, 3.5.1.44]
SS05631_c07640: Two-component sensor histidine kinase PleC [K07716; EC 2.7.13.3]
SS05631_c19040: Sensor histidine kinase [K07716; EC 2.7.13.3]
SS05631_c10520: Pole remodelling regulatory diguanylate cyclase [K02488; EC 2.7.7.65]
SS05631_c07370: Signal transduction histidine kinase [K11357; EC 2.7.13.3]
SS05631_c10510: two component response regulator [K11443]
SS05631_c18100: sensory box histidine kinase/response regulator [K13587; EC 2.7.13.3]
SS05631_c31640: Signal transduction histidine kinase [K13588]
SS05631_c31610: Two-component cell cycle transcriptional regulator ctrA, winged helix family [K13584]
SS05631_c32840: Response regulator [K13589]
SS05631_c30620: Two-component response regulator [K13589]
SS05631_a44310: Two-component oxygen-sensor histidine kinase FixL [K14986; EC 2.7.13.3]
SS05631_a44320: Two-component nitrogen fixation transcriptional regulator FixJ [K14987]
SS05631_b63630: transcriptional regulator FixK [K15861]
SS05631_a44340: transcriptional regulator, Crp/Fnr family [K15861]
SS05631_c01060: hypothetical protein [K10914]
SS05631_c17110: hypothetical protein [K10914]
SS05631_c34080: transcriptional regulator, Crp/Fnr family [K10914]
SS05631_c32610: Glutaminase [K01425; EC 3.5.1.2]
SS05631_c17960: Glutaminase [K01425; EC 3.5.1.2]
SS05631_c38380: Sensor histidine kinase PrrB (RegB) [K15011; EC 2.7.13.3]
SS05631_c38370: Dna binding response regulator PrrA (RegA) [K15012]
SS05631_c18300: Ubiquinol-cytochrome C reductase iron-sulfur subunit [K00411; EC 7.1.1.8]
SS05631_c18290: Ubiquinol--cytochrome c reductase, cytochrome B subunit [K00412]
SS05631_c18280: ubiquinol cytochrome C oxidoreductase, cytochrome C1 subunit [K00413]
SS05631_c39850: membrane c-type cytochrome cy [K08738]
SS05631_c26620: Cytochrome c2 [K08738]
SS05631_c24650: membrane c-type cytochrome cy [K08738]
SS05631_a44360: Cytochrome c oxidase subunit CcoN [K00404; EC 7.1.1.9]
SS05631_a44370: Cytochrome c oxidase subunit CcoO [K00405]
SS05631_a44380: Cytochrome c oxidase subunit CcoQ [K00407]
SS05631_a44390: Cytochrome c oxidase subunit CcoP [K00406]
SS05631_c01850: putative Cytochrome bd2, subunit I [K00425; EC 7.1.1.7]
SS05631_c01840: putative Cytochrome bd2, subunit II [K00426; EC 7.1.1.7]
SS05631_c12970: Type I secretion outer membrane protein, TolC precursor [K12340]
SS05631_c02040: Capsular polysaccharide biosynthesis/export periplasmic protein WcbA [K01991]
SS05631_c09790: Polysaccharide export protein [K01991]
SS05631_c09810: putative transmembrane succinoglycan biosynthesis transport protein [K16692; EC 2.7.10.3]
